Protein processing in endoplasmic reticulum - Methylotenera versatilis
KEGG pathway meh04141
Organism: Methylotenera versatilis (Prokaryotes > Bacteria > Betaproteobacteria > Methylotenera)
The steps and any description are KEGG's general ones. This genome's genes are matched to them by orthology.
Class: Genetic Information Processing > Folding, sorting and degradation

[Genes]
- M301_0777: Heat shock protein Hsp90-like protein [K04079]
- M301_2082: heat shock protein Hsp20 [K13993]
